L-valine degradation in Antrostomus carolinensis

Class: Amino-acid degradation. Proteins placed by automatic annotation (unreviewed entries).

Member: 3-hydroxyisobutyryl-CoA hydrolase (EC 3.1.2.4). Genes: N321_12732 (A0A094LNW1)
  3-hydroxy-2-methylpropanoyl-CoA + H2O = 3-hydroxy-2-methylpropanoate + CoA + H(+) [RHEA:20888]
